Organism: Yimella lutea. Proteins placed by automatic annotation (unreviewed entries).

Member: aconitate hydratase (EC 4.2.1.3). Genes: FB459_1748 (A0A542EG70)
  citrate = D-threo-isocitrate [RHEA:10336]
Member: 3-isopropylmalate dehydratase (EC 4.2.1.33). Genes: leuC (FB459_2938, A0A542EJ79)
  (2R,3S)-3-isopropylmalate = (2S)-2-isopropylmalate [RHEA:32287]

Pathway: propanoate degradation (organic acid metabolism) in Yimella lutea.
